Organism: Zoysia japonica ssp. nagirizaki
Source: MapMan bin assignment (PLAZA 5.0)

Aminotransferase (3):
Zjn_sc00047.1.g00340.1.sm.mkhc, Zjn_sc00087.1.g00410.1.sm.mk, Zjn_sc00092.1.g00350.1.sm.mkhc

Homogentisate dioxygenase (1):
Zjn_sc00184.1.g00280.1.sm.mkhc

Maleylacetoacetate isomerase (2):
Zjn_sc00017.1.g02920.1.sm.mkhc, Zjn_sc00028.1.g00310.1.sm.mkhc

Fumarylacetoacetate hydrolase (2):
Zjn_sc00045.1.g01460.1.sm.mkhc, Zjn_sc00086.1.g01840.1.sm.mkhc

MapMan bin: Amino acid metabolism > degradation > aromatic amino acid > tyrosine
Identifier: 4.2.8.4
Parent bin: Amino acid metabolism > degradation > aromatic amino acid
Child terms with annotated genes: Amino acid metabolism > degradation > aromatic amino acid > tyrosine > tyrosine aminotransferase (TAT) (3); Amino acid metabolism > degradation > aromatic amino acid > tyrosine > homogentisate dioxygenase (1); Amino acid metabolism > degradation > aromatic amino acid > tyrosine > maleylacetoacetate isomerase (2); Amino acid metabolism > degradation > aromatic amino acid > tyrosine > fumarylacetoacetate hydrolase (FAH) (2)
